A KEGG organism pathway
Organism: Candidatus Phaeomarinibacter ectocarpi (Prokaryotes > Bacteria > Alphaproteobacteria > Phaeomarinibacter)
Projected from a reference pathway through KEGG orthologs, so not all of it need apply to this organism.
Only part of this genome's gene assignments is listed here.

## Reaction sequence 1 (genes listed for only part of it)
1. Acetyl-CoA => Pyruvate. Reaction R01196 or R10866.
2. Pyruvate => Phosphoenolpyruvate. ATP + Pyruvate + H2O <=> AMP + Phosphoenolpyruvate + Orthophosphate (R00199, EC 2.7.9.2). Catalysed by pyruvate, water dikinase: BN1012_Phect2094. Alternatively: ATP + Pyruvate + Orthophosphate <=> AMP + Phosphoenolpyruvate + Diphosphate (R00206, EC 2.7.9.1). Catalysed by pyruvate, orthophosphate dikinase: BN1012_Phect2271.
3. Phosphoenolpyruvate => Oxaloacetate. Reaction R00345.
Alternative to steps 2-3: Pyruvate => Oxaloacetate. ATP + Pyruvate + HCO3- <=> ADP + Orthophosphate + Oxaloacetate (R00344, EC 6.4.1.1). Catalysed by pyruvate carboxylase: BN1012_Phect2102.
4. Oxaloacetate => (S)-Malate. (S)-Malate + NAD+ <=> Oxaloacetate + NADH + H+ (R00342, EC 1.1.1.37). Catalysed by malate dehydrogenase: BN1012_Phect1260.
5. (S)-Malate <=> Fumarate. (S)-Malate <=> Fumarate + H2O (R01082, EC 4.2.1.2). Catalysed by fumarate hydratase, class II: BN1012_Phect442.
6. Fumarate <=> Succinate. Quinone + Succinate <=> Hydroquinone + Fumarate (R02164, EC 1.3.5.1). Catalysed by succinate dehydrogenase flavoprotein subunit: BN1012_Phect1276; succinate dehydrogenase iron-sulfur subunit: BN1012_Phect1274; succinate dehydrogenase cytochrome b subunit: BN1012_Phect1278; succinate dehydrogenase membrane anchor subunit: BN1012_Phect1277.
7. Succinate => Succinyl-CoA. ATP + Succinate + CoA <=> ADP + Orthophosphate + Succinyl-CoA (R00405, EC 6.2.1.5). Catalysed by succinyl-CoA synthetase alpha subunit: BN1012_Phect1257; succinyl-CoA synthetase beta subunit: BN1012_Phect1258.
8. Succinyl-CoA => 2-Oxoglutarate. Reaction R01197.
9. 2-Oxoglutarate => Isocitrate. Isocitrate + NADP+ <=> 2-Oxoglutarate + CO2 + NADPH + H+ (R00267, EC 1.1.1.42). Catalysed by isocitrate dehydrogenase: BN1012_Phect1136, BN1012_Phect274.
10. Isocitrate => cis-Aconitate. Isocitrate <=> cis-Aconitate + H2O (R01900, EC 4.2.1.3). Catalysed by aconitate hydratase: BN1012_Phect1328.
11. cis-Aconitate => Citrate. Citrate <=> cis-Aconitate + H2O (R01325, EC 4.2.1.3). Catalysed by aconitate hydratase: BN1012_Phect1328.
12. Citrate => (3S)-Citryl-CoA. Reaction R01322.
13. (3S)-Citryl-CoA => Oxaloacetate + Acetyl-CoA. Reaction R00354.

## Further reactions
Acetyl-CoA => Malonyl-CoA. ATP + Acetyl-CoA + HCO3- <=> ADP + Orthophosphate + Malonyl-CoA (R00742, EC 6.4.1.2). Catalysed by acetyl-CoA carboxylase, biotin carboxylase subunit: BN1012_Phect2693; acetyl-CoA carboxylase carboxyl transferase subunit alpha: BN1012_Phect935; acetyl-CoA carboxylase carboxyl transferase subunit beta: BN1012_Phect1841; acetyl-CoA carboxylase biotin carboxyl carrier protein: BN1012_Phect2694.
3-Hydroxypropionyl-CoA => Propenoyl-CoA. 3-Hydroxypropionyl-CoA <=> Propenoyl-CoA + H2O (R03045, EC 4.2.1.116). Catalysed by 3-hydroxypropionyl-coenzyme A dehydratase: BN1012_Phect2343.
L-Malyl-CoA <=> Acetyl-CoA + Glyoxylate (R00473, EC 4.1.3.24). Catalysed by malyl-CoA/(S)-citramalyl-CoA lyase: BN1012_Phect939.
Propanoyl-CoA => L-erythro-3-Methylmalyl-CoA. Propanoyl-CoA + Glyoxylate <=> L-erythro-3-Methylmalyl-CoA (R00934, EC 4.1.3.24). Catalysed by malyl-CoA/(S)-citramalyl-CoA lyase: BN1012_Phect939.
L-erythro-3-Methylmalyl-CoA => 2-Methylfumaryl-CoA. L-erythro-3-Methylmalyl-CoA <=> 2-Methylfumaryl-CoA + H2O (R05076, EC 4.2.1.148). Catalysed by 2-methylfumaryl-CoA hydratase: BN1012_Phect1282.
(3S)-Citramalyl-CoA <=> Acetyl-CoA + Pyruvate (R00237, EC 4.1.3.25). Catalysed by malyl-CoA/(S)-citramalyl-CoA lyase: BN1012_Phect939.
Acetoacetyl-CoA => Acetyl-CoA. 2 Acetyl-CoA <=> CoA + Acetoacetyl-CoA (R00238, EC 2.3.1.9). Catalysed by acetyl-CoA C-acetyltransferase: BN1012_Phect1170, BN1012_Phect1960, BN1012_Phect1996, BN1012_Phect2570, BN1012_Phect2740, BN1012_Phect2942.
10-Formyltetrahydrofolate => 5,10-Methenyltetrahydrofolate. 5,10-Methenyltetrahydrofolate + H2O <=> 10-Formyltetrahydrofolate + H+ (R01655, EC 3.5.4.9). Catalysed by methylenetetrahydrofolate dehydrogenase (NADP+) / methenyltetrahydrofolate cyclohydrolase: BN1012_Phect1376.
5,10-Methenyltetrahydrofolate => 5,10-Methylenetetrahydrofolate. 5,10-Methylenetetrahydrofolate + NADP+ <=> 5,10-Methenyltetrahydrofolate + NADPH (R01220, EC 1.5.1.5). Catalysed by methylenetetrahydrofolate dehydrogenase (NADP+) / methenyltetrahydrofolate cyclohydrolase: BN1012_Phect1376.
5,10-Methylenetetrahydrofolate => 5-Methyltetrahydrofolate. 5-Methyltetrahydrofolate + NAD+ <=> 5,10-Methylenetetrahydrofolate + NADH + H+ (R07168, EC 1.5.1.54). Catalysed by methylenetetrahydrofolate reductase (NADH): BN1012_Phect483.
Acetate => Acetyl-CoA. ATP + Acetate + CoA <=> AMP + Diphosphate + Acetyl-CoA (R00235, EC 6.2.1.1). Catalysed by acetyl-CoA synthetase: BN1012_Phect1440.

This pathway is Carbon fixation pathways in prokaryotes - Candidatus Phaeomarinibacter ectocarpi.
KEGG pathway pect00720
Class: Metabolism > Energy metabolism
